Organism: Cannabis sativa
Source: PlantRegMap
Method: promoter scan with the factor's binding motif, no further support

Genes with the motif in their promoter (435):
PK00053.1_6 PK00053.1_7 PK00053.2_2 PK00053.2_3 PK00077.1_3 PK00260.1_30 PK00342.6 PK00365.1_2 PK00410.1_3 PK00410.3_2 PK00684.1 PK00836.1 PK00836.1_2 PK00843.1 PK00877.2 PK00877.2_2 PK01023.14_4 PK01023.14_61 PK01190.4_2 PK01197.3 PK01237.10 PK01237.10_2 PK01432.1 PK01432.1_8 PK01464.1
PK01487.1_723 PK01511.1 PK01969.1_2 PK01969.1_3 PK01969.2 PK01969.2_2 PK02059.1_2 PK02102.1 PK02102.1_2 PK02110.3 PK02110.3_2 PK02136.1_2 PK02137.2 PK02137.2_2 PK02527.1 PK02648.2 PK02677.2_120 PK02702.2_2 PK02882.1 PK02882.5 PK02882.5_2 PK02933.1 PK02987.2_5 PK02987.4_7 PK03036.2
PK03097.1 PK03114.2 PK03114.2_4 PK03236.1_2 PK03236.1_3 PK03332.1 PK03347.1_2 PK03347.1_3 PK03446.2 PK03450.1_5 PK03479.2 PK03558.2 PK03586.2 PK03586.2_2 PK03588.1_2 PK03660.1_2 PK03722.2 PK03804.1 PK03836.1_5 PK04077.1 PK04077.2 PK04129.1_2 PK04129.2_2 PK04130.1 PK04199.1
PK04284.1 PK04284.1_2 PK04332.1_2 PK04385.1 PK04483.1 PK04595.2_5 PK04742.2 PK04819.1_2 PK04986.1_3 PK04986.1_4 PK05004.1_4 PK05006.1_3 PK05151.2 PK05334.1 PK05548.1 PK05568.1 PK05620.1 PK05760.1_4 PK05760.1_6 PK05899.1 PK05918.1_2 PK05980.1 PK05980.2 PK05980.2_2 PK05980.2_3
PK05984.3 PK05993.1 PK05993.1_2 PK05993.1_3 PK06193.2_2 PK06193.2_3 PK06245.1_4 PK06355.1 PK06355.1_2 PK06365.1 PK06365.2 PK06407.1_3 PK06423.1_2 PK06483.1_2 PK06483.2_2 PK06529.1 PK06555.1_2 PK06593.1_2 PK06593.2 PK06692.6 PK06692.7 PK06692.7_2 PK06694.1 PK06903.1 PK06959.1
PK07044.1 PK07088.1 PK07088.1_2 PK07157.1 PK07157.1_2 PK07180.1 PK07238.1_2 PK07369.1 PK07464.1_2 PK07560.3 PK07651.1 PK07697.1_3 PK07736.1 PK07912.1_3 PK07912.2_4 PK07968.1_3 PK07968.1_4 PK08111.1 PK08153.2 PK08153.2_2 PK08153.3 PK08156.1_2 PK08197.1 PK08197.1_2 PK08197.2
PK08202.2 PK08202.2_2 PK08202.2_3 PK08250.1 PK08250.1_3 PK08250.2 PK08250.2_3 PK08261.1 PK08270.3 PK08283.1 PK08283.1_2 PK08413.2 PK08413.2_2 PK08529.2 PK08613.1 PK08655.1_3 PK08661.1 PK08695.2 PK08932.1_4 PK09005.1_2 PK09207.1_2 PK09209.1 PK09306.1_14 PK09367.1 PK09642.1_2
PK09642.1_4 PK09653.6 PK09725.1 PK09740.3 PK09844.3 PK09844.3_2 PK10061.3 PK10199.1_3 PK10199.3_2 PK10238.2 PK10337.1 PK10337.2 PK10358.1 PK10682.1_6 PK10690.3 PK10694.1 PK10760.1 PK10760.2 PK10799.1 PK10838.1 PK10983.19 PK10983.24 PK10983.5_30 PK11007.1_2 PK11183.1_4
PK11360.1 PK11360.1_2 PK11360.2 PK11360.2_2 PK11371.1 PK11371.1_2 PK11452.2 PK11599.1_3 PK11599.1_4 PK11609.1 PK11782.1_2 PK11834.1_2 PK11838.1_2 PK11838.1_4 PK11843.4 PK11856.4 PK11904.1 PK11911.1_4 PK11977.2 PK12031.1 PK12071.2 PK12071.2_2 PK12264.1_2 PK12264.2_2 PK12264.4_2
PK12319.2_2 PK12629.1_2 PK12633.1 PK12633.2 PK12707.4 PK12935.1 PK13062.1 PK13062.1_2 PK13106.1_3 PK13254.1 PK13268.1_7 PK13280.6_2 PK13332.1 PK13475.2_2 PK13503.1_4 PK13503.1_5 PK13561.1_2 PK13782.1_2 PK13858.1 PK13881.1 PK13960.3 PK14116.1 PK14377.1 PK14384.3 PK14710.2
PK14828.1 PK14912.1 PK15019.1_2 PK15019.1_3 PK15095.1 PK15287.1_2 PK15298.1_2 PK15302.1 PK15323.1_5 PK15323.2_6 PK15411.1 PK15544.1 PK15544.1_3 PK15628.3 PK15774.1 PK16069.1 PK16072.1_4 PK16072.2 PK16140.2 PK16168.1 PK16299.1_135 PK16299.1_81 PK16423.2_2 PK16423.2_3 PK16455.2
PK16476.1 PK16476.1_2 PK16512.1_2 PK16512.2_2 PK16608.1_2 PK16629.1 PK16651.1 PK16651.1_2 PK16895.2 PK16897.4 PK16997.1_3 PK17014.1_2 PK17042.1_4 PK17227.1 PK17292.1 PK17292.1_2 PK17404.1 PK17428.1_22 PK17428.1_26 PK17502.1_2 PK17502.1_3 PK17502.1_4 PK17507.1 PK17507.5_2 PK17518.1_7
PK17602.1_2 PK17693.1 PK17785.1 PK17899.1_3 PK17907.1 PK17967.1_2 PK17980.1 PK18015.1 PK18092.1 PK18275.1 PK18293.1_2 PK18293.1_3 PK18293.2 PK18454.1 PK18547.2 PK18707.1_4 PK18860.1_12 PK18928.1 PK19043.2 PK19095.1_3 PK19255.3 PK19296.1 PK19569.1 PK20078.1_3 PK20204.1
PK20220.1 PK20233.1_2 PK20247.1 PK20399.1_3 PK20476.1 PK20552.1_3 PK20552.2 PK20552.2_2 PK20575.1 PK20764.1_2 PK20839.1 PK21114.1_2 PK21114.1_3 PK21217.1 PK21293.1_2 PK21293.1_3 PK21306.1_2 PK21306.1_3 PK21306.1_4 PK21306.1_5 PK21306.1_6 PK21346.2 PK21468.1 PK21468.1_2 PK21534.1_3
PK21567.1_2 PK21615.1 PK21615.1_2 PK21720.1 PK21952.1_9 PK22029.1 PK22116.1 PK22200.1 PK22230.1 PK22409.1 PK22431.1_2 PK22551.1 PK22736.2 PK22736.2_2 PK22895.1 PK22977.1 PK22978.1 PK22984.1 PK23124.1 PK23152.1 PK23225.1_3 PK23246.1 PK23427.1 PK23530.1 PK23602.1_2
PK23736.1_2 PK23736.1_3 PK23746.1 PK23924.1_2 PK23987.1_3 PK24002.1_2 PK24022.1 PK24068.3 PK24185.1_3 PK24292.1 PK24311.1 PK24397.1 PK24547.1_3 PK24691.1 PK25005.1 PK25005.1_2 PK25108.1_2 PK25141.1 PK25448.1_2 PK25448.1_3 PK25496.1 PK25626.1 PK25626.1_2 PK25830.1_3 PK26020.1
PK26020.1_2 PK26175.1 PK26547.1 PK26688.1 PK26939.1 PK26939.1_3 PK26967.1 PK27070.1_546 PK27109.1_3 PK27211.1 PK27211.1_2 PK27264.1 PK27647.1_2 PK27647.1_3 PK27813.1 PK27910.1_3 PK28117.1_2 PK28117.1_7 PK28168.1_3 PK28477.1 PK28477.1_2 PK28726.1 PK28726.1_2 PK29144.1 PK29187.1
PK29364.1 PK29364.1_2 PK29392.1 PK29392.1_2 PK29455.1_3 PK29498.1_2 PK29567.1_4 PK29646.1 PK29646.1_2 PK29655.1

Regulon: PK18282.1 targets
